LOC103860654 targets
Brassica rapa, PlantRegMap

Product: dof zinc finger protein DOF3.4
Method: promoter motif matches that lie in conserved elements or pass the FunTFBS conservation filter

Targets with a functional binding site (FunTFBS) (191):
LOC103862210, LOC103846603, LOC103868202, LOC103871346, LOC103838589, LOC103853805, LOC103855630, LOC103833025, LOC103851167, LOC103827767, LOC103875336, LOC103872798, LOC103852126, LOC103834104, LOC103828727, LOC103865321, LOC103844264, LOC103853955, LOC103865148, LOC103861351, LOC103872797, LOC103849708, LOC103864620, LOC103831560, LOC103850147,
LOC103871387, LOC103830465, LOC103834750, LOC103861989, LOC103846399, LOC103863743, LOC103838894, LOC103835364, LOC103849758, LOC103868080, LOC103861720, LOC103832346, LOC103835115, LOC103875282, LOC103865472, LOC103851943, LOC103840613, LOC103852658, LOC103862706, TRNAR-CCG, LOC103860067, LOC103871718, LOC103855384, TRNAC-GCA, LOC103875270,
LOC103844966, LOC103871942, LOC103827528, LOC103832296, LOC103866050, LOC103854205, LOC103874083, LOC103833198, LOC103831277, LOC103840733, LOC103839328, LOC103846448, LOC103833297, LOC103859066, LOC103849083, LOC103861721, LOC103873747, LOC103858734, LOC103830517, LOC103861833, LOC103844497, LOC103865470, LOC103842213, LOC103858337, LOC103863501,
LOC103834459, LOC103852661, LOC103875122, LOC103855204, LOC103863905, LOC103865560, LOC103844928, LOC103859195, LOC103870967, LOC103847899, LOC103847542, LOC103841914, LOC103849189, LOC103845247, LOC103851922, LOC103861836, LOC103858410, LOC103852892, LOC103866956, LOC103855370, LOC103854477, LOC103855140, LOC103857172, LOC103831371, LOC103846662,
LOC103849048, LOC103840164, LOC103828193, LOC103841118, LOC103870799, LOC103867947, LOC103864335, LOC103866082, LOC103829366, LOC103868578, LOC103838877, LOC103836284, LOC103867208, LOC103853899, LOC103827520, LOC103863030, LOC103827736, LOC103866167, LOC103874418, LOC103850122, LOC103846532, LOC103869200, LOC103845185, LOC103870783, MIR172A,
LOC103838731, LOC103838227, LOC103868724, LOC103835900, LOC103853807, LOC103868160, LOC103850387, LOC103850690, LOC103857313, LOC103848957, LOC103864336, LOC103865065, LOC103840251, LOC103867601, LOC103864985, LOC103831563, LOC103856703, LOC103866533, LOC103852013, LOC103843875, LOC103851951, LOC103864170, LOC103859197, LOC103851480, LOC103845295,
LOC103872423, LOC103860445, LOC103836884, LOC103873066, LOC103830917, LOC103844606, LOC103852232, LOC103868626, LOC103857171, LOC103857170, LOC103855958, LOC103829757, LOC103856295, LOC103854573, LOC103874209, LOC103855025, LOC103834614, LOC103854746, LOC103856910, LOC103852548, LOC103834920, LOC103854558, LOC103840583, TRNAW-CCA, LOC103861228,
LOC103827673, LOC103834870, LOC103843731, LOC103844107, LOC103846661, LOC103869467, LOC103846303, LOC103866099, LOC103856984, LOC103868517, LOC103845813, LOC103868051, LOC103867186, LOC103874989, LOC103857257, LOC103853900

Targets with a motif in a conserved element (813):
LOC103851724, LOC103830738, LOC103875364, LOC103870932, LOC103852029, LOC103838834, LOC103868892, LOC103864800, LOC103862959, LOC103831595, LOC103841956, LOC103830537, LOC103832562, LOC103849368, LOC103870037, LOC103837997, LOC103844673, LOC103839896, LOC103839778, LOC103846799, LOC103871818, LOC103830923, LOC103843216, LOC103853962, LOC103844295,
LOC103870351, LOC103861685, LOC103850360, LOC103864471, LOC103834323, LOC103844654, LOC103856138, LOC103875250, LOC103857194, LOC103830257, LOC103867280, LOC103854399, LOC103848044, LOC103856156, LOC103843714, LOC103833578, LOC103862554, LOC103851209, LOC103840749, LOC103858059, LOC103845687, LOC103851368, LOC103835095, LOC103864767, LOC103852594,
LOC103848989, LOC103828920, LOC103841817, LOC103856715, LOC103862497, LOC103833623, LOC103829077, LOC103831262, LOC103855861, LOC103830829, LOC103831309, LOC103872377, TRNAA-AGC, LOC103845563, MIR160A, LOC103869828, LOC103855196, LOC103857877, LOC103859646, LOC103860983, LOC103866483, LOC103874971, LOC103845442, LOC103829242, LOC103839344,
LOC103832550, LOC103858198, TRNAG-GCC, LOC103830340, LOC103867353, LOC103832575, LOC103865660, LOC103864615, LOC103840934, LOC103855367, LOC103836365, LOC103858844, LOC103853109, LOC103852674, LOC103863615, LOC103851817, LOC103859941, LOC103849869, LOC103837830, LOC103837124, LOC103843923, LOC103853568, LOC103856395, LOC103855986, LOC103837041,
LOC103841315, LOC103869167, LOC103829362, LOC103857107, LOC103829187, LOC103832522, LOC103862209, LOC103836931, LOC103870287, LOC103840895, LOC103839271, LOC103828798, LOC103862324, LOC103865522, LOC103870928, LOC103842882, LOC103861331, LOC103873382, LOC103864011, LOC103847170, LOC103834371, LOC103843650, LOC103835742, LOC103863256, LOC103830743,
LOC103859116, LOC103847419, LOC103873857, LOC103861033, TRNAI-AAU, LOC103870493, LOC103870836, LOC103872014, LOC103830752, LOC103844740, LOC103841559, LOC103852231, LOC103868317, LOC103832097, LOC103841501, LOC103839349, LOC103831832, LOC103829616, LOC103837664, LOC103829765, LOC103873885, LOC103861803, LOC103858159, LOC103857034, LOC103869201,
LOC103849539, LOC103866448, LOC103857573, LOC103873248, LOC103856652, LOC103828803, LOC103855814, LOC103837346, LOC103867511, LOC103868912, TRNAV-UAC, LOC103831166, LOC103835993, LOC103845084, LOC103871749, LOC103863541, LOC103848923, LOC103830114, LOC103869235, LOC103857794, LOC103852400, LOC103866928, LOC103855822, LOC103868894, LOC103866832,
LOC103842518, LOC103857958, LOC103832095, LOC103839010, LOC103854015, LOC103872740, LOC103854284, LOC103865449, LOC103840385, LOC103849733, LOC103865956, LOC103851603, LOC103830135, LOC103841346, LOC103840280, LOC103841365, LOC103855236, LOC103873494, LOC103827667, LOC103863246, LOC103845579, LOC103860277, LOC103855983, LOC103853741, LOC103865057,
LOC103835598, LOC103846628, LOC103871344, LOC103843974, LOC103840476, LOC103871115, LOC103873529, LOC103870639, LOC103838400, LOC103850518, LOC103871230, LOC103838364, LOC103840704, LOC103847758, LOC103858510, LOC103857994, LOC103833665, LOC103865487, LOC103865510, LOC103874869, LOC103830569, LOC103864153, LOC103862993, LOC103844693, LOC103832832,
LOC103855005, LOC103841484, LOC103862629, LOC103873786, LOC103872510, LOC103850527, LOC103835737, LOC103853567, LOC103840694, LOC103866510, LOC103848885, LOC103852633, LOC103850225, LOC103864091, LOC103869866, LOC103872208, LOC103837006, LOC103847336, LOC103836228, LOC103832781, LOC103829139, LOC103842016, LOC103846592, LOC103874496, LOC103858851,
LOC103861626, LOC103827540, LOC103858871, LOC103852024, LOC103837641, TRNAD-GUC, LOC103828008, LOC103866912, LOC103856961, LOC103831995, LOC103841420, LOC103867266, LOC103846442, LOC103841583, LOC103850080, LOC103845094, LOC103841126, LOC103830651, LOC103841692, LOC103856646, LOC103852005, LOC103852413, LOC103846774, LOC103863619, LOC103872142,
LOC103842578, LOC103848225, LOC103845060, LOC103834155, LOC103847092, LOC103873855, LOC103863344, LOC103837623, LOC103869954, TRNAS-GCU, LOC103834129, LOC103831756, LOC103834108, LOC103842298, LOC103855744, LOC103852612, LOC103856573, LOC103873979, LOC103848048, LOC103852120, LOC103852695, LOC103831162, LOC103859827, LOC103841940, LOC103869311,
LOC103837726, LOC103844945, LOC103850141, LOC103843813, LOC103863241, LOC103847707, LOC103830445, LOC103867087, LOC103864540, LOC103860520, LOC103847423, LOC103834663, LOC103837953, LOC103829929, LOC103864472, LOC103843828, LOC103860477, LOC103838904, LOC103853557, LOC103872612, LOC103850714, LOC103830930, LOC103843014, LOC103872415, LOC103836633,
LOC103829936, LOC103867139, LOC103856561, LOC103870724, LOC103842532, LOC103840675, LOC103830877, LOC103853786, LOC103866722, LOC103851020, LOC103844842, LOC103865806, LOC103831524, LOC103833061, LOC103860945, LOC103837524, LOC103840388, LOC103828317, LOC103830833, LOC103836263, LOC103863051, LOC103857933, LOC103854309, LOC103873395, LOC103865264,
LOC103847361, LOC103843710, LOC103841260, LOC103863339, LOC103857816, LOC103835156, LOC103828910, LOC103854363, LOC103834406, LOC103839790, LOC103870876, LOC103858020, TRNAE-UUC, LOC103873879, LOC103850254, LOC103868003, LOC103851674, LOC103851284, LOC103858480, LOC103859338, LOC103865430, LOC103829940, LOC103851245, LOC103846941, LOC103847149,
LOC103831450, LOC103863261, LOC103870041, LOC103874538, LOC103865810, LOC103858847, LOC103858848, LOC103865825, LOC103844379, LOC103860546, LOC103829813, LOC103828715, LOC103842608, LOC103875188, LOC103841600, LOC103841220, LOC103846759, LOC103870468, LOC103831360, LOC103831338, LOC103844032, LOC103851801, LOC103842636, LOC103838842, LOC103867126,
LOC103833710, LOC103864444, LOC103831316, LOC103852579, LOC103847575, LOC103854987, LOC103842812, LOC103870480, LOC103843581, LOC103865118, LOC103835973, LOC103851821, LOC103856240, LOC103873219, LOC103858153, LOC103842041, LOC103840261, LOC103837398, LOC103860940, LOC103835784, LOC103848961, LOC103842541, LOC103859616, LOC103866161, LOC103869372,
LOC103861370, LOC103866286, LOC103854897, LOC103865597, LOC103846345, LOC103864880, LOC103868596, LOC103829054, LOC103845734, LOC103830702, LOC103858179, LOC103850686, LOC103846357, LOC103870894, LOC103838054, LOC103864551, LOC103860443, LOC103873783, LOC103835268, LOC103856010, LOC103833057, LOC103838374, LOC103847345, LOC103843622, LOC103836889,
LOC103847301, LOC103873296, LOC103873091, LOC103836550, LOC103849453, LOC103866100, LOC103829323, LOC103845699, LOC103863239, LOC103836943, LOC103840495, LOC103862765, LOC103870218, LOC103844083, LOC103864049, LOC103845036, LOC103868738, LOC103845155, LOC103840267, LOC103851819, LOC103851797, LOC103845459, LOC103831226, LOC103831625, LOC103834950,
LOC103828098, LOC103846763, LOC103864521, LOC103841145, LOC103861914, LOC103846526, LOC103862557, LOC103831862, LOC103833428, LOC103830376, LOC103872085, LOC103828219, LOC103846583, LOC103864682, LOC103856716, LOC103870893, LOC103832460, LOC103853957, LOC103850715, LOC103831829, LOC103865511, TRNAP-UGG, LOC103840868, LOC103842132, LOC103858314,
LOC103853257, LOC103861465, LOC103842496, LOC103865224, LOC103832188, LOC103872020, LOC103840373, LOC103840869, LOC103840515, LOC103857633, LOC103861624, LOC103841344, LOC103866703, LOC103855219, LOC103843367, LOC103831581, LOC103868189, LOC103832872, LOC103866423, LOC103831594, LOC103828609, LOC103863667, LOC103860659, LOC103871731, LOC103871877,
LOC103838065, LOC103854419, LOC103859715, LOC103871709, LOC103873636, LOC103834023, LOC103870285, LOC103834300, LOC103860369, LOC103249152, LOC103831148, LOC103856700, LOC103849303, LOC103840172, LOC103843220, LOC103849725, LOC103874777, LOC103845915, LOC103862505, LOC103838362, LOC103850566, LOC103834289, LOC103867529, LOC103867906, LOC103831770,
LOC103858868, LOC103866398, LOC103850904, LOC103848908, LOC103852360, LOC103871180, LOC103855597, LOC103852365, LOC103866704, LOC103872532, LOC103855790, LOC103832625, LOC103843098, LOC103859866, LOC103867889, LOC103871763, LOC103830123, LOC103838114, LOC103864317, LOC103850437, LOC103858019, LOC103857216, LOC103872946, LOC103856410, LOC103858645,
LOC103864251, LOC103864545, TRNAK-UUU, LOC103856179, LOC103856745, LOC103867911, TRNAG-UCC, LOC103854941, LOC103851221, LOC103835124, LOC103864833, LOC103852984, LOC103856203, LOC103858523, LOC103856692, LOC103834687, LOC103861900, LOC103861966, LOC103860902, LOC103873811, LOC103827765, LOC103834100, LOC103836090, LOC103836009, LOC103850318,
LOC103867415, LOC103842447, LOC103842217, LOC103857290, LOC103859921, LOC103831353, LOC103862564, LOC103858492, LOC103847119, LOC103836344, LOC103865594, LOC103830938, LOC103830289, LOC103855184, LOC103868288, LOC103855700, LOC103874953, LOC103858520, LOC103862567, LOC103858172, LOC103837663, LOC103864617, LOC103833709, LOC103852519, LOC103868423,
LOC103873523, LOC103869660, LOC103871430, LOC103851728, LOC103872651, LOC103872461, LOC103874978, LOC103848765, LOC103829290, LOC103844822, LOC103834501, LOC103829337, LOC103865291, LOC103852363, LOC103859300, LOC103838245, LOC103850247, LOC103850053, LOC103867555, LOC103870013, LOC103866800, LOC103857111, LOC103843542, LOC103843054, LOC103843256,
LOC103831543, LOC103857970, LOC103834175, LOC103860750, LOC103856717, LOC103845087, LOC103869453, LOC103838869, LOC103843064, LOC103850112, LOC103845976, LOC103844906, LOC103874714, LOC103843779, LOC103872104, LOC103848047, LOC103836402, LOC103844969, LOC103833739, LOC103861533, LOC103873844, LOC103860664, LOC103868095, LOC103873175, LOC103834356,
LOC103838502, LOC103856146, LOC103852020, LOC103874784, LOC103843430, LOC103830415, LOC103865591, LOC103837241, LOC103838934, LOC103838051, LOC103854576, LOC103847137, LOC103844535, LOC103867228, LOC103862322, LOC103829632, LOC103864319, LOC103863475, LOC103845596, LOC103855962, LOC103848046, LOC103838503, LOC103828412, LOC103875109, LOC103852155,
LOC103849628, LOC103865822, LOC103866919, LOC103843441, LOC103847326, LOC103845490, LOC103845166, LOC103831133, LOC103875453, LOC103842171, LOC103828043, LOC103860860, LOC103867376, LOC103850218, LOC103862894, LOC103845410, LOC103843782, LOC103870236, LOC103874618, LOC103829727, LOC103861034, LOC103853662, LOC103870280, LOC103869875, LOC103864445,
LOC103855963, LOC103830523, LOC103843972, LOC103846647, LOC103842402, LOC103857461, LOC103869873, LOC103827700, LOC103860249, LOC103850300, LOC103872460, LOC103828794, LOC103838744, LOC103835885, LOC103846602, LOC103855450, LOC103834507, LOC103837257, LOC103866611, LOC103860016, LOC103868135, LOC103872763, LOC103836524, LOC103872318, LOC103857038,
LOC103837634, LOC103864286, LOC103868379, LOC103853416, LOC103845037, LOC103867701, LOC103831707, LOC103870395, LOC103842396, LOC103874004, LOC103865922, LOC103860444, LOC103870046, LOC103849750, LOC103870987, LOC103867494, LOC103868684, LOC103872352, LOC103831651, LOC103863662, LOC103831298, LOC103858306, TRNAN-GUU, LOC103863265, LOC103849907,
LOC103830278, LOC103865414, LOC103842899, LOC103858197, LOC103867183, LOC103843411, LOC103852635, LOC103856735, LOC103846890, LOC103839545, LOC103859247, LOC103835148, LOC103861352, LOC103851593, LOC103850230, LOC103843289, LOC103845205, LOC103869677, LOC103870543, LOC103827791, LOC103864936, LOC103851987, LOC103837872, LOC103845076, LOC103865551,
LOC103874497, LOC103861847, LOC103861364, LOC103874432, LOC103856134, LOC103855691, LOC103872326, LOC103828966, LOC103828821, LOC103851665, LOC103845728, LOC103832199, LOC103865032
